Chromatin organisation > post-translational histone modification > histone methylation > lysine methylation > class-VI histone methyltransferase activities
Solanum tuberosum, MapMan bin assignment (Mercator4 v7, UniTato)

Identifier: 11.3.1.1.7
Parent bin: Chromatin organisation > post-translational histone modification > histone methylation > lysine methylation
Child terms with annotated genes: Chromatin organisation > post-translational histone modification > histone methylation > lysine methylation > class-VI histone methyltransferase activities > histone methyltransferase *(ATXR1) (1); Chromatin organisation > post-translational histone modification > histone methylation > lysine methylation > class-VI histone methyltransferase activities > histone methyltransferase *(ATXR2) (1); Chromatin organisation > post-translational histone modification > histone methylation > lysine methylation > class-VI histone methyltransferase activities > histone methyltransferase *(ATXR4) (2); Chromatin organisation > post-translational histone modification > histone methylation > lysine methylation > class-VI histone methyltransferase activities > histone methyltransferase *(ASHR1) (1); Chromatin organisation > post-translational histone modification > histone methylation > lysine methylation > class-VI histone methyltransferase activities > histone methyltransferase *(ASHR2) (1)

Chromatin organisation > post-translational histone modification > histone methylation > lysine methylation > class-VI histone methyltransferase activities > histone methyltransferase *(ATXR1) (1):
- Soltu.DM.05G005310

Chromatin organisation > post-translational histone modification > histone methylation > lysine methylation > class-VI histone methyltransferase activities > histone methyltransferase *(ATXR2) (1):
- Soltu.DM.07G017970

Chromatin organisation > post-translational histone modification > histone methylation > lysine methylation > class-VI histone methyltransferase activities > histone methyltransferase *(ATXR4) (2):
Soltu.DM.03G010460 Soltu.DM.03G010440

Chromatin organisation > post-translational histone modification > histone methylation > lysine methylation > class-VI histone methyltransferase activities > histone methyltransferase *(ASHR1) (1):
Soltu.DM.06G017500

Chromatin organisation > post-translational histone modification > histone methylation > lysine methylation > class-VI histone methyltransferase activities > histone methyltransferase *(ASHR2) (1):
Soltu.DM.09G026630
